# Protein translocation > endoplasmic reticulum > co-translational insertion system > accessory component Sec63

Organism: Carica papaya
Source: MapMan bin assignment (PLAZA 5.0)

Genes assigned to this bin (1):
- Cpa.g.sc107.126

Identifier: 23.3.1.5
Parent bin: Protein translocation > endoplasmic reticulum > co-translational insertion system
